Organism: Paenibacillus rhizophilus. Proteins placed by automatic annotation (unreviewed entries).

Sub-pathway: sn-glycerol 3-phosphate from glycerol
Step 1 of 1: glycerol kinase (EC 2.7.1.30). Genes: glpK (EH198_00250, A0A3N9PAN2)
  glycerol + ATP = sn-glycerol 3-phosphate + ADP + H(+) [RHEA:21644]

Pathway: glycerol degradation via glycerol kinase pathway (polyol metabolism) in Paenibacillus rhizophilus.
